CTP biosynthesis via salvage pathway in Colletotrichum salicis

Class: Pyrimidine metabolism. Proteins placed by automatic annotation (unreviewed entries).

Sub-pathway: CTP from cytidine
Step 1 of 3: uridine/cytidine kinase (EC 2.7.1.48). Genes: CSAL01_11241 (A0A135UCW7)
  cytidine + ATP = CMP + ADP + H(+) [RHEA:24674]
  uridine + ATP = UMP + ADP + H(+) [RHEA:16825]
